Patent Ductus Arteriosus 3
Mus musculus, Rat Genome Database disease ontology annotations

Identifier: DOID:9007470
Synonyms: PDA3; PRDM6-related condition
Parent terms: is a patent ductus arteriosus
Evidence codes: ISO sequence orthology

Genes annotated directly (1):
- Prdm6 (PR domain containing 6): ISO from OMIM; ISO from ClinVar PMID:25741868
